Target: Nceh1
Organism: Mus musculus (translated from human by orthology)
Identifier: Q8BLF1
Protein name: Neutral cholesterol ester hydrolase 1

Regulation collected from pathway and interaction resources:
1. Ar (Androgen receptor) regulates transcription of Nceh1 [HTRIdb; PMID 20610535]
2. Binding partners, no direction known: Creb3 [KEGG]; Nr4a1 [KEGG]; Nr5a1 [KEGG]; Pbx1 [KEGG]; Sf1 [KEGG]; Sp1 [KEGG]; Tas1r3 [KEGG]